Organism: Vibrio viridaestus. Proteins placed by automatic annotation (unreviewed entries).

Sub-pathway: prephenate from chorismate
Step 1 of 1: chorismate mutase (EC 5.4.99.5); prephenate dehydrogenase (EC 1.3.1.12). Genes: EES38_12255 (A0A3N9TGN6)
  chorismate = prephenate [RHEA:13897]
  prephenate + NAD(+) = 3-(4-hydroxyphenyl)pyruvate + CO2 + NADH [RHEA:13869]
Step 1 of 1: chorismate mutase (EC 5.4.99.5); prephenate dehydratase (EC 4.2.1.51). Genes: pheA (EES38_12295, A0A3N9U158)
  chorismate = prephenate [RHEA:13897]
  prephenate + H(+) = 3-phenylpyruvate + CO2 + H2O [RHEA:21648]

Pathway: prephenate biosynthesis (metabolic intermediate biosynthesis) in Vibrio viridaestus.
